A KEGG organism pathway
Organism: Faecalitalea cylindroides (Prokaryotes > Bacteria > other Bacillota > Faecalitalea)
Derived from the reference map by orthology, which does not show that the pathway is active here.

Reactions
* 2-Carboxy-2,5-dihydro-5-oxofuran-2-acetate <=> 2-Oxo-2,3-dihydrofuran-5-acetate. 2-Carboxy-2,5-dihydro-5-oxofuran-2-acetate <=> 2-Oxo-2,3-dihydrofuran-5-acetate + CO2 (R03470, EC 4.1.1.44). Catalysed by 4-carboxymuconolactone decarboxylase: EC1_07830, EC1_09450, EC1_05380.
* Acetoacetyl-CoA => Acetyl-CoA. 2 Acetyl-CoA <=> CoA + Acetoacetyl-CoA (R00238, EC 2.3.1.9). Catalysed by acetyl-CoA C-acetyltransferase: EC1_11740, EC1_11810.

The pathway described above: Benzoate degradation - Faecalitalea cylindroides
KEGG pathway euc00362
Class: Metabolism > Xenobiotics biodegradation and metabolism
